A KEGG organism pathway
Organism: Pseudomonas kribbensis (Prokaryotes > Bacteria > other Gammaproteobacteria > Pseudomonas)
Derived from the reference map by orthology, which does not show that the pathway is active here.
Only part of this genome's gene assignments is listed here.

## Reaction sequence 1
Step 1: Uracil <=> 5,6-Dihydrouracil. 5,6-Dihydrouracil + NAD+ <=> Uracil + NADH + H+ (R00977, EC 1.3.1.1). Catalysed by dihydropyrimidine dehydrogenase (NAD+) subunit PreT: DLD99_17355; dihydropyrimidine dehydrogenase (NAD+) subunit PreA: DLD99_17360.
Step 2: 5,6-Dihydrouracil <=> 3-Ureidopropionate. 5,6-Dihydrouracil + H2O <=> 3-Ureidopropionate (R02269, EC 3.5.2.2). Catalysed by dihydropyrimidinase: hydA (DLD99_17350).
Step 3: 3-Ureidopropionate => beta-Alanine. 3-Ureidopropionate + H2O <=> beta-Alanine + CO2 + Ammonia (R00905, EC 3.5.1.6). Catalysed by beta-ureidopropionase / N-carbamoyl-L-amino-acid hydrolase: DLD99_17340, DLD99_19520.
Step 4: New starting compound: Thymine <=> (R)-5,6-Dihydrothymine. (R)-5,6-Dihydrothymine + NAD+ <=> Thymine + NADH + H+ (R11026, EC 1.3.1.1). Catalysed by dihydropyrimidine dehydrogenase (NAD+) subunit PreT: DLD99_17355; dihydropyrimidine dehydrogenase (NAD+) subunit PreA: DLD99_17360.
Step 5: (R)-5,6-Dihydrothymine <=> (R)-3-Ureidoisobutyrate. (R)-5,6-Dihydrothymine + H2O <=> (R)-3-Ureidoisobutyrate (R03055, EC 3.5.2.2). Catalysed by dihydropyrimidinase: hydA.
Step 6: (R)-3-Ureidoisobutyrate => (R)-3-Amino-2-methylpropanoate. (R)-3-Ureidoisobutyrate + H2O <=> (R)-3-Amino-2-methylpropanoate + CO2 + Ammonia (R04666, EC 3.5.1.6). Catalysed by beta-ureidopropionase / N-carbamoyl-L-amino-acid hydrolase: DLD99_17340, DLD99_19520.

## Reaction sequence 2
Step 1: UDP => dUDP. dUDP + Thioredoxin disulfide + H2O <=> Thioredoxin + UDP (R02018, EC 1.17.4.1). Catalysed by ribonucleoside-diphosphate reductase alpha chain: DLD99_21285; ribonucleoside-diphosphate reductase beta chain: DLD99_21650.
Step 2: dUDP <=> dUTP. ATP + dUDP <=> ADP + dUTP (R02331, EC 2.7.4.6). Catalysed by nucleoside-diphosphate kinase: DLD99_23380.
Step 3: dUTP => dUMP. dUTP + H2O <=> dUMP + Diphosphate (R02100, EC 3.6.1.23). Catalysed by dUTP diphosphatase: DLD99_28130.
Step 4: dUMP => dTMP. dUMP + 5,10-Methylenetetrahydrofolate <=> Dihydrofolate + dTMP (R02101, EC 2.1.1.45). Catalysed by thymidylate synthase: DLD99_27350.
Step 5: dTMP => dTDP. ATP + dTMP <=> ADP + dTDP (R02094, EC 2.7.4.9). Catalysed by dTMP kinase: DLD99_20785.
Step 6: dTDP <=> dTTP. ATP + dTDP <=> ADP + dTTP (R02093, EC 2.7.4.6). Catalysed by nucleoside-diphosphate kinase: DLD99_23380.

## Reaction sequence 3
Step 1: UMP <=> UDP. ATP + UMP <=> ADP + UDP (R00158, EC 2.7.4.22). Catalysed by uridylate kinase: DLD99_06275.
Step 2: UDP <=> UTP. ATP + UDP <=> ADP + UTP (R00156, EC 2.7.4.6). Catalysed by nucleoside-diphosphate kinase: DLD99_23380.
Step 3: UTP => CTP. ATP + UTP + Ammonia <=> ADP + Orthophosphate + CTP (R00571, EC 6.3.4.2). Catalysed by CTP synthase: pyrG (DLD99_06355). Alternatively: ATP + UTP + L-Glutamine + H2O <=> ADP + Orthophosphate + CTP + L-Glutamate (R00573, EC 6.3.4.2). Catalysed by CTP synthase: pyrG.
Step 4: CTP <=> CDP. ATP + CDP <=> ADP + CTP (R00570, EC 2.7.4.6). Catalysed by nucleoside-diphosphate kinase: DLD99_23380.

## Reaction sequence 4
Step 1: ADP => dADP. dADP + Thioredoxin disulfide + H2O <=> Thioredoxin + ADP (R02017, EC 1.17.4.1). Catalysed by ribonucleoside-diphosphate reductase alpha chain: DLD99_21285; ribonucleoside-diphosphate reductase beta chain: DLD99_21650.
Step 2: dADP => dATP. ATP + dADP <=> ADP + dATP (R01137, EC 2.7.4.6). Catalysed by nucleoside-diphosphate kinase: DLD99_23380.
Step 3: New starting compound: GDP => dGDP. dGDP + Thioredoxin disulfide + H2O <=> GDP + Thioredoxin (R02019, EC 1.17.4.1). Catalysed by ribonucleoside-diphosphate reductase alpha chain: DLD99_21285; ribonucleoside-diphosphate reductase beta chain: DLD99_21650.
Step 4: dGDP => dGTP. ATP + dGDP <=> ADP + dGTP (R01857, EC 2.7.4.6). Catalysed by nucleoside-diphosphate kinase: DLD99_23380.
Step 5: New starting compound: CDP => dCDP. dCDP + Thioredoxin disulfide + H2O <=> Thioredoxin + CDP (R02024, EC 1.17.4.1). Catalysed by ribonucleoside-diphosphate reductase alpha chain: DLD99_21285; ribonucleoside-diphosphate reductase beta chain: DLD99_21650.
Step 6: dCDP <=> dCTP. ATP + dCDP <=> ADP + dCTP (R02326, EC 2.7.4.6). Catalysed by nucleoside-diphosphate kinase: DLD99_23380.
Step 7: New starting compound: UDP => dUDP. Reaction R02018 (DLD99_21285, DLD99_21650), as in step 1 of reaction sequence 2.
Step 8: dUDP <=> dUTP. Reaction R02331 (DLD99_23380), as in step 2 of reaction sequence 2.

## Reaction sequence 5
Step 1: L-Glutamine => Carbamoyl phosphate. 2 ATP + L-Glutamine + HCO3- + H2O <=> 2 ADP + Orthophosphate + L-Glutamate + Carbamoyl phosphate (R00575, EC 6.3.5.5). Catalysed by carbamoyl-phosphate synthase large subunit: carB (DLD99_04195), DLD99_20335; carbamoyl-phosphate synthase small subunit: DLD99_04190.
Step 2: Carbamoyl phosphate => N-Carbamoyl-L-aspartate. Carbamoyl phosphate + L-Aspartate <=> Orthophosphate + N-Carbamoyl-L-aspartate (R01397, EC 2.1.3.2). Catalysed by aspartate carbamoyltransferase catalytic subunit: pyrB (DLD99_27060).
Step 3: N-Carbamoyl-L-aspartate <=> (S)-Dihydroorotate. (S)-Dihydroorotate + H2O <=> N-Carbamoyl-L-aspartate (R01993, EC 3.5.2.3). Catalysed by dihydroorotase: DLD99_22825, DLD99_27065, DLD99_28755.
Step 4: (S)-Dihydroorotate <=> Orotate. (S)-Dihydroorotate + Quinone <=> Orotate + Hydroquinone (R01868, EC 1.3.5.2). Catalysed by dihydroorotate dehydrogenase: DLD99_09780.
Step 5: Orotate + 5-Phospho-alpha-D-ribose 1-diphosphate <=> Orotidine 5'-phosphate. Orotidine 5'-phosphate + Diphosphate <=> Orotate + 5-Phospho-alpha-D-ribose 1-diphosphate (R01870, EC 2.4.2.10). Catalysed by orotate phosphoribosyltransferase: DLD99_28145.
Step 6: Orotidine 5'-phosphate => UMP. Orotidine 5'-phosphate <=> UMP + CO2 (R00965, EC 4.1.1.23). Catalysed by orotidine-5'-phosphate decarboxylase: DLD99_21035.

## Further reactions
  Uracil => (Z)-3-Ureidoacrylate peracid. Uracil + Reduced FMN + Oxygen <=> (Z)-3-Ureidoacrylate peracid + FMN (R09936, EC 1.14.99.46). Catalysed by flavin reductase: DLD99_03930.
  3-Oxopropanoate => 3-Hydroxypropanoate. 3-Hydroxypropanoate + NADP+ <=> 3-Oxopropanoate + NADPH + H+ (R09289, EC 1.1.1.-). Catalysed by 3-hydroxy acid dehydrogenase / malonic semialdehyde reductase: DLD99_03125.
  Uracil => UMP. UMP + Diphosphate <=> Uracil + 5-Phospho-alpha-D-ribose 1-diphosphate (R00966, EC 2.4.2.9). Catalysed by uracil phosphoribosyltransferase: DLD99_24005; pyrimidine operon attenuation protein / uracil phosphoribosyltransferase: DLD99_27055.
  UMP => Uridine. UMP + H2O <=> Uridine + Orthophosphate (R00963, EC 3.1.3.5). Catalysed by 5'-nucleotidase: DLD99_20120; 5'/3'-nucleotidase: DLD99_06405, DLD99_14710.
  UMP => Uracil. UMP + H2O <=> Uracil + D-Ribose 5-phosphate (R12955, EC 3.2.2.10). Catalysed by pyrimidine/purine-5'-nucleotide nucleosidase: DLD99_16745.
  Uridine <=> Uracil. Uridine + Orthophosphate <=> Uracil + alpha-D-Ribose 1-phosphate (R01876, EC 2.4.2.2). Catalysed by purine/pyrimidine-nucleoside phosphorylase: DLD99_19855.
  dUMP => dUDP. ATP + dUMP <=> ADP + dUDP (R02098, EC 2.7.4.9). Catalysed by dTMP kinase: DLD99_20785.
  dUMP => Deoxyuridine. dUMP + H2O <=> Deoxyuridine + Orthophosphate (R02102, EC 3.1.3.5). Catalysed by 5'-nucleotidase: DLD99_20120; 5'/3'-nucleotidase: DLD99_06405, DLD99_14710.
  dTMP => Thymidine. dTMP + H2O <=> Thymidine + Orthophosphate (R01569, EC 3.1.3.5). Catalysed by 5'-nucleotidase: DLD99_20120; 5'/3'-nucleotidase: DLD99_06405, DLD99_14710.
  dTMP => Thymine. dTMP + H2O <=> Thymine + 2-Deoxy-D-ribose 1-phosphate (R12956, EC 3.2.2.10). Catalysed by pyrimidine/purine-5'-nucleotide nucleosidase: DLD99_16745.
  Thymidine <=> Thymine + 2-Deoxy-D-ribose 1-phosphate. Thymidine + Orthophosphate <=> Thymine + 2-Deoxy-D-ribose 1-phosphate (R01570, EC 2.4.2.2). Catalysed by purine/pyrimidine-nucleoside phosphorylase: DLD99_19855.
  dTTP => dTMP. dTTP + H2O <=> dTMP + Diphosphate (R11323, EC 3.6.1.9). Catalysed by nucleoside triphosphate diphosphatase: DLD99_21140.
  UTP => UMP. UTP + H2O <=> UMP + Diphosphate (R00662, EC 3.6.1.9). Catalysed by nucleoside triphosphate diphosphatase: DLD99_21140.
  CTP => CMP. CTP + H2O <=> CMP + Diphosphate (R00515, EC 3.6.1.9). Catalysed by nucleoside triphosphate diphosphatase: DLD99_21140.
  CMP => Cytosine. CMP + H2O <=> Cytosine + D-Ribose 5-phosphate (R00510, EC 3.2.2.10). Catalysed by pyrimidine/purine-5'-nucleotide nucleosidase: DLD99_16745.
  Cytosine => Uracil. Cytosine + H2O <=> Uracil + Ammonia (R00974, EC 3.5.4.1). Catalysed by cytosine/creatinine deaminase: DLD99_18880.
  Cytosine <=> Cytidine. Cytidine + Orthophosphate <=> Cytosine + alpha-D-Ribose 1-phosphate (R02296, EC 2.4.2.2). Catalysed by purine/pyrimidine-nucleoside phosphorylase: DLD99_19855.
  CMP => Cytidine. CMP + H2O <=> Cytidine + Orthophosphate (R00511, EC 3.1.3.5). Catalysed by 5'-nucleotidase: DLD99_20120; 5'/3'-nucleotidase: DLD99_06405, DLD99_14710.
  CMP <=> CDP. ATP + CMP <=> ADP + CDP (R00512, EC 2.7.4.25). Catalysed by CMP/dCMP kinase: DLD99_20415.
  dCMP => Deoxycytidine. dCMP + H2O <=> Deoxycytidine + Orthophosphate (R01664, EC 3.1.3.5). Catalysed by 5'-nucleotidase: DLD99_20120; 5'/3'-nucleotidase: DLD99_06405, DLD99_14710.
  dCMP <=> dCDP. ATP + dCMP <=> ADP + dCDP (R01665, EC 2.7.4.25). Catalysed by CMP/dCMP kinase: DLD99_20415.
  2'-Deoxy-5-hydroxymethylcytidine-5'-diphosphate => 2'-Deoxy-5-hydroxymethylcytidine-5'-triphosphate. 2'-Deoxy-5-hydroxymethylcytidine-5'-diphosphate + ATP <=> 2'-Deoxy-5-hydroxymethylcytidine-5'-triphosphate + ADP (R00139, EC 2.7.4.6). Catalysed by nucleoside-diphosphate kinase: DLD99_23380.
  dCTP => dUTP. dCTP + H2O <=> dUTP + Ammonia (R02325, EC 3.5.4.13). Catalysed by dCTP deaminase: DLD99_06765, DLD99_18735.
  5-Methylcytosine => Thymine. 5-Methylcytosine + H2O <=> Thymine + Ammonia (R01411, EC 3.5.4.1). Catalysed by cytosine/creatinine deaminase: DLD99_18880.
  3'-UMP => Uridine. 3'-UMP + H2O <=> Uridine + Orthophosphate (R01877, EC 3.1.3.6). Catalysed by 5'/3'-nucleotidase: DLD99_06405, DLD99_14710.
  3'-CMP => Cytidine. 3'-CMP + H2O <=> Cytidine + Orthophosphate (R02370, EC 3.1.3.6). Catalysed by 5'/3'-nucleotidase: DLD99_06405, DLD99_14710.

The pathway described above: Pyrimidine metabolism - Pseudomonas kribbensis
KEGG pathway pke00240
Class: Metabolism > Nucleotide metabolism

## Modules complete in this genome
  Pyrimidine degradation, uracil => beta-alanine, thymine => 3-aminoisobutanoate (M00046)
  Pyrimidine ribonucleotide biosynthesis, UMP => UDP/UTP,CDP/CTP (M00052)
  Deoxyribonucleotide biosynthesis, ADP/GDP/CDP/UDP => dATP/dGTP/dCTP/dUTP (M00053)
  Pyrimidine deoxyribonucleotide biosynthesis, UDP => dTTP (M00938)
